UMP biosynthesis via salvage pathway in Aliidiomarina halalkaliphila

Class: Pyrimidine metabolism. Proteins placed by automatic annotation (unreviewed entries).

Sub-pathway: UMP from uracil
Step 1 of 1: uracil phosphoribosyltransferase (EC 2.4.2.9). Genes: upp (FM042_04725, A0A552X539)
  UMP + diphosphate = 5-phospho-alpha-D-ribose 1-diphosphate + uracil [RHEA:13017]

Sub-pathway: UMP from uridine
Step 1 of 1: uridine/cytidine kinase (EC 2.7.1.48). Genes: FM042_09940 (A0A552X0H8)
  cytidine + ATP = CMP + ADP + H(+) [RHEA:24674]
  uridine + ATP = UMP + ADP + H(+) [RHEA:16825]
